EMBL GEMs Enterovibrio norvegicus DSM 15893: Glycerophospholipid metabolism (part 1 of 2)
Organism: Enterovibrio norvegicus DSM 15893
196 reactions and 27 genes.
The model file names no subsystems; reactions are grouped by the subsystem or pathway that their identifiers have in BiGG, VMH, KEGG or MetaCyc, so a group may be only a fragment of its pathway.

1. Acyl-(acyl carrier protein):phosphate acyltransferase (C12:0) (ACPPAT120)
   Dodecanoyl-ACP (n-C12:0ACP) + H+ + Phosphate -> Acyl carrier protein + Dodecanoly-phosphate (n-C12:0)  (cytosol)
   Genes: acpP and plsX

2. Acyl-phosphate:glycerol-3-phosphate acyltransferase (C12:0) (APG3PAT120)
   Dodecanoly-phosphate (n-C12:0) + Glycerol 3-phosphate -> 1-dodecanoyl-sn-glycerol 3-phosphate + H+ + Phosphate  (cytosol)
   Genes: plsY

3. 1-tetradecanoyl-sn-glycerol 3-phosphate O-acyltransferase (n-C12:0) (AGPAT120), EC 2.3.1.51
   1-dodecanoyl-sn-glycerol 3-phosphate + Dodecanoyl-ACP (n-C12:0ACP) -> Acyl carrier protein + 1,2-didodecanoyl-sn-glycerol 3-phosphate  (cytosol)
   Genes: BM082_RS18680 or BM082_RS15595

4. CDP-diacylglycerol synthetase (n-C12:0) (DASYN120), EC 2.7.7.41
   CTP + H+ + 1,2-didodecanoyl-sn-glycerol 3-phosphate -> CDP-1,2-didodecanoylglycerol + Diphosphate  (cytosol)
   Genes: BM082_RS21295 or BM082_RS03265

5. Phosphatidylglycerol synthase (n-C12:0) (PGSA120), EC 2.7.8.5
   CDP-1,2-didodecanoylglycerol + Glycerol 3-phosphate -> CMP + H+ + Phosphatidylglycerophosphate (didodecanoyl, n-C12:0)  (cytosol)
   Genes: pgsA

6. Phosphatidylglycerol phosphate phosphatase (n-C14:0) (PGPP120), EC 3.1.3.27
   H2O + Phosphatidylglycerophosphate (didodecanoyl, n-C12:0) -> Phosphatidylglycerol (didodecanoyl, n-C12:0) + Phosphate  (cytosol)
   Genes: pgpA or BM082_RS03815

7. Phosphatidylserine syntase (n-C12:0) (PSSA120), EC 2.7.8.8
   CDP-1,2-didodecanoylglycerol + L-Serine -> CMP + H+ + Phosphatidylserine (didodecanoyl, n-C12:0)  (cytosol)
   Genes: pssA

8. Phosphatidylserine decarboxylase (n-C12:0) (PSD120), EC 4.1.1.65
   H+ + Phosphatidylserine (didodecanoyl, n-C12:0) -> CO2 + Phosphatidylethanolamine (didodecanoyl, n-C12:0)  (cytosol)
   Genes: asd

9. Acylphosphatase (C12:0) (APH120)
   Dodecanoly-phosphate (n-C12:0) + H2O -> Dodecanoate (n-C12:0) + 2 H+ + Phosphate  (cytosol)
   Genes: yccX

10. 2-acyl-glycerophospho-ethanolamine acyltransferase (n-C12:0) (2AGPEAT120)
   2-Acyl-sn-glycero-3-phosphoethanolamine (n-C12:0) + ATP + Dodecanoate (n-C12:0) -> AMP + Phosphatidylethanolamine (didodecanoyl, n-C12:0) + Diphosphate  (cytosol)
   Genes: BM082_RS07810 or BM082_RS18700

11. 2-acyl-glycerophospho-glycerol acyltransferase (n-C12:0) (2AGPGAT120)
   2-Acyl-sn-glycero-3-phosphoglycerol (n-C12:0) + ATP + Dodecanoate (n-C12:0) -> AMP + Phosphatidylglycerol (didodecanoyl, n-C12:0) + Diphosphate  (cytosol)
   Genes: BM082_RS07810 or BM082_RS18700

12. Acyl-(acyl carrier protein):phosphate acyltransferase (C14:0) (ACPPAT140)
   H+ + Myristoyl-ACP (n-C14:0ACP) + Phosphate -> Acyl carrier protein + Tetradecanoyl-phosphate (n-C14:0)  (cytosol)
   Genes: acpP and plsX

13. Acyl-phosphate:glycerol-3-phosphate acyltransferase (C14:0) (APG3PAT140)
   Glycerol 3-phosphate + Tetradecanoyl-phosphate (n-C14:0) -> 1-tetradecanoyl-sn-glycerol 3-phosphate + H+ + Phosphate  (cytosol)
   Genes: plsY

14. 1-tetradecanoyl-sn-glycerol 3-phosphate O-acyltransferase (n-C14:0) (AGPAT140), EC 2.3.1.51
   1-tetradecanoyl-sn-glycerol 3-phosphate + Myristoyl-ACP (n-C14:0ACP) -> Acyl carrier protein + 1,2-ditetradecanoyl-sn-glycerol 3-phosphate  (cytosol)
   Genes: BM082_RS18680 or BM082_RS15595

15. CDP-diacylglycerol synthetase (n-C14:0) (DASYN140), EC 2.7.7.41
   CTP + H+ + 1,2-ditetradecanoyl-sn-glycerol 3-phosphate -> CDP-1,2-ditetradecanoylglycerol + Diphosphate  (cytosol)
   Genes: BM082_RS21295 or BM082_RS03265

16. Phosphatidylglycerol synthase (n-C14:0) (PGSA140)
   CDP-1,2-ditetradecanoylglycerol + Glycerol 3-phosphate -> CMP + H+ + Phosphatidylglycerophosphate (ditetradecanoyl, n-C14:0)  (cytosol)
   Genes: pgsA

17. Phosphatidylglycerol phosphate phosphatase (n-C14:0) (PGPP140)
   H2O + Phosphatidylglycerophosphate (ditetradecanoyl, n-C14:0) -> Phosphatidylglycerol (ditetradecanoyl, n-C14:0) + Phosphate  (cytosol)
   Genes: pgpA or BM082_RS03815

18. Phosphatidylserine syntase (n-C14:0) (PSSA140)
   CDP-1,2-ditetradecanoylglycerol + L-Serine -> CMP + H+ + Phosphatidylserine (ditetradecanoyl, n-C14:0)  (cytosol)
   Genes: pssA

19. Phosphatidylserine decarboxylase (n-C14:0) (PSD140)
   H+ + Phosphatidylserine (ditetradecanoyl, n-C14:0) -> CO2 + Phosphatidylethanolamine (ditetradecanoyl, n-C14:0)  (cytosol)
   Genes: asd

20. Acylphosphatase (C14:0) (APH140)
   H2O + Tetradecanoyl-phosphate (n-C14:0) -> 2 H+ + Phosphate + Tetradecanoate (n-C14:0)  (cytosol)
   Genes: yccX

21. 2-acyl-glycerophospho-ethanolamine acyltransferase (n-C14:0) (2AGPEAT140)
   2-Acyl-sn-glycero-3-phosphoethanolamine (n-C14:0) + ATP + Tetradecanoate (n-C14:0) -> AMP + Phosphatidylethanolamine (ditetradecanoyl, n-C14:0) + Diphosphate  (cytosol)
   Genes: BM082_RS07810 or BM082_RS18700

22. 2-acyl-glycerophospho-glycerol acyltransferase (n-C14:0) (2AGPGAT140)
   2-Acyl-sn-glycero-3-phosphoglycerol (n-C14:0) + ATP + Tetradecanoate (n-C14:0) -> AMP + Phosphatidylglycerol (ditetradecanoyl, n-C14:0) + Diphosphate  (cytosol)
   Genes: BM082_RS07810 or BM082_RS18700

23. Acyl-(acyl carrier protein):phosphate acyltransferase (C14:1) (ACPPAT141)
   H+ + Phosphate + Cis-tetradec-7-enoyl-[acyl-carrier protein] (n-C14:1) -> Acyl carrier protein + Tetradecanoyl-phosphate (n-C14:1)  (cytosol)
   Genes: acpP and plsX

24. Acyl-phosphate:glycerol-3-phosphate acyltransferase (C14:1) (APG3PAT141)
   Glycerol 3-phosphate + Tetradecanoyl-phosphate (n-C14:1) -> 1-tetradec-7-enoyl-sn-glycerol 3-phosphate + H+ + Phosphate  (cytosol)
   Genes: plsY

25. 1-tetradec-7-enoyl-sn-glycerol 3-phosphate O-acyltransferase (n-C14:1) (AGPAT141), EC 2.3.1.51
   1-tetradec-7-enoyl-sn-glycerol 3-phosphate + Cis-tetradec-7-enoyl-[acyl-carrier protein] (n-C14:1) -> Acyl carrier protein + 1,2-ditetradec-7-enoyl-sn-glycerol 3-phosphate  (cytosol)
   Genes: BM082_RS18680 or BM082_RS15595

26. CDP-diacylglycerol synthetase (n-C14:1) (DASYN141), EC 2.7.7.41
   CTP + H+ + 1,2-ditetradec-7-enoyl-sn-glycerol 3-phosphate -> CDP-1,2-ditetradec-7-enoylglycerol + Diphosphate  (cytosol)
   Genes: BM082_RS21295 or BM082_RS03265

27. Phosphatidylglycerol synthase (n-C14:1) (PGSA141)
   CDP-1,2-ditetradec-7-enoylglycerol + Glycerol 3-phosphate -> CMP + H+ + Phosphatidylglycerophosphate (ditetradec-7-enoyl, n-C14:1)  (cytosol)
   Genes: pgsA

28. Phosphatidylglycerol phosphate phosphatase (n-C14:1) (PGPP141)
   H2O + Phosphatidylglycerophosphate (ditetradec-7-enoyl, n-C14:1) -> Phosphatidylglycerol (ditetradec-7-enoyl, n-C14:1) + Phosphate  (cytosol)
   Genes: pgpA or BM082_RS03815

29. Phosphatidylserine syntase (n-C14:1) (PSSA141)
   CDP-1,2-ditetradec-7-enoylglycerol + L-Serine -> CMP + H+ + Phosphatidylserine (ditetradec-7-enoyl, n-C14:1)  (cytosol)
   Genes: pssA

30. Phosphatidylserine decarboxylase (n-C14:1) (PSD141)
   H+ + Phosphatidylserine (ditetradec-7-enoyl, n-C14:1) -> CO2 + Phosphatidylethanolamine (ditetradec-7-enoyl, n-C14:1)  (cytosol)
   Genes: asd

31. Acylphosphatase (C14:1) (APH141)
   H2O + Tetradecanoyl-phosphate (n-C14:1) -> 2 H+ + Phosphate + Tetradecenoate (n-C14:1)  (cytosol)
   Genes: yccX

32. 2-acyl-glycerophospho-ethanolamine acyltransferase (n-C14:1) (2AGPEAT141)
   2-Acyl-sn-glycero-3-phosphoethanolamine (n-C14:1) + ATP + Tetradecenoate (n-C14:1) -> AMP + Phosphatidylethanolamine (ditetradec-7-enoyl, n-C14:1) + Diphosphate  (cytosol)
   Genes: BM082_RS07810 or BM082_RS18700

33. 2-acyl-glycerophospho-glycerol acyltransferase (n-C14:1) (2AGPGAT141)
   2-Acyl-sn-glycero-3-phosphoglycerol (n-C14:1) + ATP + Tetradecenoate (n-C14:1) -> AMP + Phosphatidylglycerol (ditetradec-7-enoyl, n-C14:1) + Diphosphate  (cytosol)
   Genes: BM082_RS07810 or BM082_RS18700

34. Acyl-(acyl carrier protein):phosphate acyltransferase (C16:0) (ACPPAT160)
   H+ + Palmitoyl-ACP (n-C16:0ACP) + Phosphate -> Acyl carrier protein + Hexadecanoyl-phosphate (n-C16:0)  (cytosol)
   Genes: acpP and plsX

35. Acyl-phosphate:glycerol-3-phosphate acyltransferase (C16:0) (APG3PAT160)
   Glycerol 3-phosphate + Hexadecanoyl-phosphate (n-C16:0) -> 1-hexadecanoyl-sn-glycerol 3-phosphate + H+ + Phosphate  (cytosol)
   Genes: plsY

36. 1-hexadecanoyl-sn-glycerol 3-phosphate O-acyltransferase (n-C16:0) (AGPAT160), EC 2.3.1.51
   1-hexadecanoyl-sn-glycerol 3-phosphate + Palmitoyl-ACP (n-C16:0ACP) -> Acyl carrier protein + 1,2-dihexadecanoyl-sn-glycerol 3-phosphate  (cytosol)
   Genes: BM082_RS18680 or BM082_RS03260 or BM082_RS15595

37. CDP-diacylglycerol synthetase (n-C16:0) (DASYN160), EC 2.7.7.41
   CTP + H+ + 1,2-dihexadecanoyl-sn-glycerol 3-phosphate -> CDP-1,2-dihexadecanoylglycerol + Diphosphate  (cytosol)
   Genes: BM082_RS21295 or BM082_RS03265

38. Phosphatidylglycerol synthase (n-C16:0) (PGSA160), EC 2.7.8.5
   CDP-1,2-dihexadecanoylglycerol + Glycerol 3-phosphate -> CMP + H+ + Phosphatidylglycerophosphate (dihexadecanoyl, n-C16:0)  (cytosol)
   Genes: pgsA

39. Phosphatidylglycerol phosphate phosphatase (n-C16:0) (PGPP160), EC 3.1.3.27
   H2O + Phosphatidylglycerophosphate (dihexadecanoyl, n-C16:0) -> Phosphatidylglycerol (dihexadecanoyl, n-C16:0) + Phosphate  (cytosol)
   Genes: pgpA or BM082_RS03815

40. Phosphatidylserine syntase (n-C16:0) (PSSA160), EC 2.7.8.8
   CDP-1,2-dihexadecanoylglycerol + L-Serine -> CMP + H+ + Phosphatidylserine (dihexadecanoyl, n-C16:0)  (cytosol)
   Genes: pssA

41. Phosphatidylserine decarboxylase (n-C16:0) (PSD160), EC 4.1.1.65
   H+ + Phosphatidylserine (dihexadecanoyl, n-C16:0) -> CO2 + Phosphatidylethanolamine (dihexadecanoyl, n-C16:0)  (cytosol)
   Genes: asd

42. Acylphosphatase (C16:0) (APH160)
   H2O + Hexadecanoyl-phosphate (n-C16:0) -> 2 H+ + Hexadecanoate (n-C16:0) + Phosphate  (cytosol)
   Genes: yccX

43. 2-acyl-glycerophospho-ethanolamine acyltransferase (n-C16:0) (2AGPEAT160), EC 2.3.1.40
   2-Acyl-sn-glycero-3-phosphoethanolamine (n-C16:0) + ATP + Hexadecanoate (n-C16:0) -> AMP + Phosphatidylethanolamine (dihexadecanoyl, n-C16:0) + Diphosphate  (cytosol)
   Genes: BM082_RS07810 or BM082_RS18700

44. 2-acyl-glycerophospho-glycerol acyltransferase (n-C16:0) (2AGPGAT160)
   2-Acyl-sn-glycero-3-phosphoglycerol (n-C16:0) + ATP + Hexadecanoate (n-C16:0) -> AMP + Phosphatidylglycerol (dihexadecanoyl, n-C16:0) + Diphosphate  (cytosol)
   Genes: BM082_RS07810 or BM082_RS18700

45. Acyl-(acyl carrier protein):phosphate acyltransferase (C16:1) (ACPPAT161)
   H+ + Cis-hexadec-9-enoyl-[acyl-carrier protein] (n-C16:1) + Phosphate -> Acyl carrier protein + Hexadecanoyl-phosphate (n-C16:1)  (cytosol)
   Genes: acpP and plsX

46. Acyl-phosphate:glycerol-3-phosphate acyltransferase (C16:1) (APG3PAT161)
   Glycerol 3-phosphate + Hexadecanoyl-phosphate (n-C16:1) -> 1-hexadec-9-enoyl-sn-glycerol 3-phosphate + H+ + Phosphate  (cytosol)
   Genes: plsY

47. 1-hexadec-7-enoyl-sn-glycerol 3-phosphate O-acyltransferase (n-C16:1) (AGPAT161), EC 2.3.1.51
   1-hexadec-9-enoyl-sn-glycerol 3-phosphate + Cis-hexadec-9-enoyl-[acyl-carrier protein] (n-C16:1) -> Acyl carrier protein + 1,2-dihexadec-9-enoyl-sn-glycerol 3-phosphate  (cytosol)
   Genes: BM082_RS18680 or BM082_RS15595

48. CDP-diacylglycerol synthetase (n-C16:1) (DASYN161), EC 2.7.7.41
   CTP + H+ + 1,2-dihexadec-9-enoyl-sn-glycerol 3-phosphate -> CDP-1,2-dihexadec-9-enoylglycerol + Diphosphate  (cytosol)
   Genes: BM082_RS21295 or BM082_RS03265

49. Phosphatidylglycerol synthase (n-C16:1) (PGSA161), EC 2.7.8.5
   CDP-1,2-dihexadec-9-enoylglycerol + Glycerol 3-phosphate -> CMP + H+ + Phosphatidylglycerophosphate (dihexadec-9-enoyl, n-C16:1)  (cytosol)
   Genes: pgsA

50. Phosphatidylglycerol phosphate phosphatase (n-C16:1) (PGPP161), EC 3.1.3.27
   H2O + Phosphatidylglycerophosphate (dihexadec-9-enoyl, n-C16:1) -> Phosphatidylglycerol (dihexadec-9-enoyl, n-C16:1) + Phosphate  (cytosol)
   Genes: pgpA or BM082_RS03815

51. Phosphatidylserine syntase (n-C16:1) (PSSA161), EC 2.7.8.8
   CDP-1,2-dihexadec-9-enoylglycerol + L-Serine -> CMP + H+ + Phosphatidylserine (dihexadec-9-enoyl, n-C16:1)  (cytosol)
   Genes: pssA

52. Phosphatidylserine decarboxylase (n-C16:1) (PSD161), EC 4.1.1.65
   H+ + Phosphatidylserine (dihexadec-9-enoyl, n-C16:1) -> CO2 + Phosphatidylethanolamine (dihexadec-9enoyl, n-C16:1)  (cytosol)
   Genes: asd

53. Acylphosphatase (C16:1) (APH161)
   H2O + Hexadecanoyl-phosphate (n-C16:1) -> 2 H+ + Hexadecenoate (n-C16:1) + Phosphate  (cytosol)
   Genes: yccX

54. 2-acyl-glycerophospho-ethanolamine acyltransferase (n-C16:1) (2AGPEAT161)
   2-Acyl-sn-glycero-3-phosphoethanolamine (n-C16:1) + ATP + Hexadecenoate (n-C16:1) -> AMP + Phosphatidylethanolamine (dihexadec-9enoyl, n-C16:1) + Diphosphate  (cytosol)
   Genes: BM082_RS07810 or BM082_RS18700

55. 2-acyl-glycerophospho-glycerol acyltransferase (n-C16:1) (2AGPGAT161)
   2-Acyl-sn-glycero-3-phosphoglycerol (n-C16:1) + ATP + Hexadecenoate (n-C16:1) -> AMP + Phosphatidylglycerol (dihexadec-9-enoyl, n-C16:1) + Diphosphate  (cytosol)
   Genes: BM082_RS07810 or BM082_RS18700

56. Acyl-(acyl carrier protein):phosphate acyltransferase (C18:0) (ACPPAT180)
   H+ + Octadecanoyl-ACP (n-C18:0ACP) + Phosphate -> Acyl carrier protein + Octadecanoyl-phosphate (n-C18:0)  (cytosol)
   Genes: acpP and plsX

57. Acyl-phosphate:glycerol-3-phosphate acyltransferase (C18:0) (APG3PAT180)
   Glycerol 3-phosphate + Octadecanoyl-phosphate (n-C18:0) -> 1-octadecanoyl-sn-glycerol 3-phosphate + H+ + Phosphate  (cytosol)
   Genes: plsY

58. 1-octadecanoyl-sn-glycerol 3-phosphate O-acyltransferase (n-C18:0) (AGPAT180), EC 2.3.1.51
   1-octadecanoyl-sn-glycerol 3-phosphate + Octadecanoyl-ACP (n-C18:0ACP) -> Acyl carrier protein + 1,2-dioctadecanoyl-sn-glycerol 3-phosphate  (cytosol)
   Genes: BM082_RS18680 or BM082_RS15595

59. CDP-diacylglycerol synthetase (n-C18:0) (DASYN180), EC 2.7.7.41
   CTP + H+ + 1,2-dioctadecanoyl-sn-glycerol 3-phosphate -> CDP-1,2-dioctadecanoylglycerol + Diphosphate  (cytosol)
   Genes: BM082_RS21295 or BM082_RS03265

60. Phosphatidylglycerol synthase (n-C18:0) (PGSA180), EC 2.7.8.5
   CDP-1,2-dioctadecanoylglycerol + Glycerol 3-phosphate -> CMP + H+ + Phosphatidylglycerophosphate (dioctadecanoyl, n-C18:0)  (cytosol)
   Genes: pgsA

61. Phosphatidylglycerol phosphate phosphatase (n-C18:0) (PGPP180), EC 3.1.3.27
   H2O + Phosphatidylglycerophosphate (dioctadecanoyl, n-C18:0) -> Phosphatidylglycerol (dioctadecanoyl, n-C18:0) + Phosphate  (cytosol)
   Genes: pgpA or BM082_RS03815

62. Phosphatidylserine syntase (n-C18:0) (PSSA180), EC 2.7.8.8
   CDP-1,2-dioctadecanoylglycerol + L-Serine -> CMP + H+ + Phosphatidylserine (dioctadecanoyl, n-C18:0)  (cytosol)
   Genes: pssA

63. Phosphatidylserine decarboxylase (n-C18:0) (PSD180), EC 4.1.1.65
   H+ + Phosphatidylserine (dioctadecanoyl, n-C18:0) -> CO2 + Phosphatidylethanolamine (dioctadecanoyl, n-C18:0)  (cytosol)
   Genes: asd

64. Acylphosphatase (C18:0) (APH180)
   H2O + Octadecanoyl-phosphate (n-C18:0) -> 2 H+ + Octadecanoate (n-C18:0) + Phosphate  (cytosol)
   Genes: yccX

65. 2-acyl-glycerophospho-ethanolamine acyltransferase (n-C18:0) (2AGPEAT180), EC 2.3.1.40
   2-Acyl-sn-glycero-3-phosphoethanolamine (n-C18:0) + ATP + Octadecanoate (n-C18:0) -> AMP + Phosphatidylethanolamine (dioctadecanoyl, n-C18:0) + Diphosphate  (cytosol)
   Genes: BM082_RS07810 or BM082_RS18700

66. 2-acyl-glycerophospho-glycerol acyltransferase (n-C18:0) (2AGPGAT180)
   2-Acyl-sn-glycero-3-phosphoglycerol (n-C18:0) + ATP + Octadecanoate (n-C18:0) -> AMP + Phosphatidylglycerol (dioctadecanoyl, n-C18:0) + Diphosphate  (cytosol)
   Genes: BM082_RS07810 or BM082_RS18700

67. Acyl-(acyl carrier protein):phosphate acyltransferase (C18:1) (ACPPAT181)
   H+ + Cis-octadec-11-enoyl-[acyl-carrier protein] (n-C18:1) + Phosphate -> Acyl carrier protein + Octadecanoyl-phosphate (n-C18:1)  (cytosol)
   Genes: acpP and plsX

68. Acyl-phosphate:glycerol-3-phosphate acyltransferase (C18:1) (APG3PAT181)
   Glycerol 3-phosphate + Octadecanoyl-phosphate (n-C18:1) -> 1-octadec-11-enoyl-sn-glycerol 3-phosphate + H+ + Phosphate  (cytosol)
   Genes: plsY

69. 1-octadec-7-enoyl-sn-glycerol 3-phosphate O-acyltransferase (n-C18:1) (AGPAT181), EC 2.3.1.51
   1-octadec-11-enoyl-sn-glycerol 3-phosphate + Cis-octadec-11-enoyl-[acyl-carrier protein] (n-C18:1) -> Acyl carrier protein + 1,2-dioctadec-11-enoyl-sn-glycerol 3-phosphate  (cytosol)
   Genes: BM082_RS18680 or BM082_RS15595

70. CDP-diacylglycerol synthetase (n-C18:1) (DASYN181), EC 2.7.7.41
   CTP + H+ + 1,2-dioctadec-11-enoyl-sn-glycerol 3-phosphate -> CDP-1,2-dioctadec-11-enoylglycerol + Diphosphate  (cytosol)
   Genes: BM082_RS21295 or BM082_RS03265

71. Phosphatidylglycerol synthase (n-C18:1) (PGSA181), EC 2.7.8.5
   CDP-1,2-dioctadec-11-enoylglycerol + Glycerol 3-phosphate -> CMP + H+ + Phosphatidylglycerophosphate (dioctadec-11-enoyl, n-C18:1)  (cytosol)
   Genes: pgsA

72. Phosphatidylglycerol phosphate phosphatase (n-C18:1) (PGPP181), EC 3.1.3.27
   H2O + Phosphatidylglycerophosphate (dioctadec-11-enoyl, n-C18:1) -> Phosphatidylglycerol (dioctadec-11-enoyl, n-C18:1) + Phosphate  (cytosol)
   Genes: pgpA or BM082_RS03815

73. Phosphatidylserine syntase (n-C18:1) (PSSA181), EC 2.7.8.8
   CDP-1,2-dioctadec-11-enoylglycerol + L-Serine -> CMP + H+ + Phosphatidylserine (dioctadec-11-enoyl, n-C18:1)  (cytosol)
   Genes: pssA

74. Phosphatidylserine decarboxylase (n-C18:1) (PSD181), EC 4.1.1.65
   H+ + Phosphatidylserine (dioctadec-11-enoyl, n-C18:1) -> CO2 + Phosphatidylethanolamine (dioctadec-11-enoyl, n-C18:1)  (cytosol)
   Genes: asd

75. Acylphosphatase (C18:1) (APH181)
   H2O + Octadecanoyl-phosphate (n-C18:1) -> 2 H+ + Octadecenoate (n-C18:1) + Phosphate  (cytosol)
   Genes: yccX

76. 2-acyl-glycerophospho-ethanolamine acyltransferase (n-C18:1) (2AGPEAT181)
   2-Acyl-sn-glycero-3-phosphoethanolamine (n-C18:1) + ATP + Octadecenoate (n-C18:1) -> AMP + Phosphatidylethanolamine (dioctadec-11-enoyl, n-C18:1) + Diphosphate  (cytosol)
   Genes: BM082_RS07810 or BM082_RS18700

77. 2-acyl-glycerophospho-glycerol acyltransferase (n-C18:1) (2AGPGAT181)
   2-Acyl-sn-glycero-3-phosphoglycerol (n-C18:1) + ATP + Octadecenoate (n-C18:1) -> AMP + Phosphatidylglycerol (dioctadec-11-enoyl, n-C18:1) + Diphosphate  (cytosol)
   Genes: BM082_RS07810 or BM082_RS18700

78. Glycerophosphodiester phosphodiesterase (Glycerophosphocholine) (GPDDA1), EC 3.1.4.46
   Sn-Glycero-3-phosphocholine + H2O -> Choline + Glycerol 3-phosphate + H+  (cytosol)
   Genes: BM082_RS01915

79. Glycerol-3-phosphate acyltransferase (C12:0) (G3PAT120), EC 2.3.1.15
   Dodecanoyl-ACP (n-C12:0ACP) + Glycerol 3-phosphate -> 1-dodecanoyl-sn-glycerol 3-phosphate + Acyl carrier protein  (cytosol)
   Genes: plsB or (acpP and plsB)

80. Glycerol-3-phosphate acyltransferase (C14:0) (G3PAT140), EC 2.3.1.15
   Glycerol 3-phosphate + Myristoyl-ACP (n-C14:0ACP) -> 1-tetradecanoyl-sn-glycerol 3-phosphate + Acyl carrier protein  (cytosol)
   Genes: plsB or (acpP and plsB)

81. Glycerol-3-phosphate acyltransferase (C14:1) (G3PAT141), EC 2.3.1.15
   Glycerol 3-phosphate + Cis-tetradec-7-enoyl-[acyl-carrier protein] (n-C14:1) -> 1-tetradec-7-enoyl-sn-glycerol 3-phosphate + Acyl carrier protein  (cytosol)
   Genes: plsB or (acpP and plsB)

82. Glycerol-3-phosphate acyltransferase (C16:0) (G3PAT160), EC 2.3.1.15
   Glycerol 3-phosphate + Palmitoyl-ACP (n-C16:0ACP) -> 1-hexadecanoyl-sn-glycerol 3-phosphate + Acyl carrier protein  (cytosol)
   Genes: plsB or BM082_RS03535 or (acpP and plsB)

83. Glycerol-3-phosphate acyltransferase (C16:1) (G3PAT161), EC 2.3.1.15
   Glycerol 3-phosphate + Cis-hexadec-9-enoyl-[acyl-carrier protein] (n-C16:1) -> 1-hexadec-9-enoyl-sn-glycerol 3-phosphate + Acyl carrier protein  (cytosol)
   Genes: plsB or BM082_RS03535 or (acpP and plsB)

84. Glycerol-3-phosphate acyltransferase (C18:0) (G3PAT180), EC 2.3.1.15
   Glycerol 3-phosphate + Octadecanoyl-ACP (n-C18:0ACP) -> 1-octadecanoyl-sn-glycerol 3-phosphate + Acyl carrier protein  (cytosol)
   Genes: plsB or BM082_RS03535 or (acpP and plsB)

85. Glycerol-3-phosphate acyltransferase (C18:1) (G3PAT181), EC 2.3.1.15
   Glycerol 3-phosphate + Cis-octadec-11-enoyl-[acyl-carrier protein] (n-C18:1) -> 1-octadec-11-enoyl-sn-glycerol 3-phosphate + Acyl carrier protein  (cytosol)
   Genes: plsB or BM082_RS03535 or (acpP and plsB)

86. Glycerol-3-phosphate dehydrogenase (NAD) (G3PD1), EC 1.1.1.94
   Glycerol 3-phosphate + NAD+ <-> Dihydroxyacetone phosphate + H+ + NADH  (cytosol)
   Genes: WP_083417925.1

87. Glycerol-3-phosphate dehydrogenase (NADP) (G3PD2_1), EC 1.1.1.94
   Dihydroxyacetone phosphate + H+ + NADPH -> Glycerol 3-phosphate + NADP+  (cytosol)
   Genes: gpsA

88. Glycerophosphodiester phosphodiesterase (Glycerophosphoserine) (GPDDA3), EC 3.1.4.46
   Glycerophosphoserine + H2O -> Glycerol 3-phosphate + H+ + L-Serine  (cytosol)
   Genes: BM082_RS01915

89. Glycerophosphodiester phosphodiesterase (Glycerophosphoinositol) (GPDDA5), EC 3.1.4.44
   Sn-Glycero-3-phospho-1-inositol + H2O -> Glycerol 3-phosphate + H+ + Myo-Inositol  (cytosol)
   Genes: BM082_RS01915

90. Lysophospholipase L2 (2-acylglycerophosphotidate, n-C12:0) (LPLIPAL2A120), EC 3.1.1.5
   2-dodecanoyl-sn-glycerol 3-phosphate + H2O -> Dodecanoate (n-C12:0) + Glycerol 3-phosphate + 2 H+  (cytosol)
   Genes: BM082_RS18510

91. Lysophospholipase L2 (2-acylglycerophosphotidate, n-C14:0) (LPLIPAL2A140), EC 3.1.1.5
   2-tetradecanoyl-sn-glycerol 3-phosphate + H2O -> Glycerol 3-phosphate + 2 H+ + Tetradecanoate (n-C14:0)  (cytosol)
   Genes: BM082_RS18510

92. Lysophospholipase L2 (2-acylglycerophosphotidate, n-C14:1) (LPLIPAL2A141), EC 3.1.1.5
   2-tetradec-7-enoyl-sn-glycerol 3-phosphate + H2O -> Glycerol 3-phosphate + 2 H+ + Tetradecenoate (n-C14:1)  (cytosol)
   Genes: BM082_RS18510

93. Lysophospholipase L2 (2-acylglycerophosphotidate, n-C16:0) (LPLIPAL2A160), EC 3.1.1.5
   2-hexadecanoyl-sn-glycerol 3-phosphate + H2O -> Glycerol 3-phosphate + 2 H+ + Hexadecanoate (n-C16:0)  (cytosol)
   Genes: BM082_RS18510

94. Lysophospholipase L2 (2-acylglycerophosphotidate, n-C16:1) (LPLIPAL2A161)
   2-hexadec-9-enoyl-sn-glycerol 3-phosphate + H2O -> Glycerol 3-phosphate + 2 H+ + Hexadecenoate (n-C16:1)  (cytosol)
   Genes: BM082_RS18510

95. Lysophospholipase L2 (2-acylglycerophosphotidate, n-C18:0) (LPLIPAL2A180), EC 3.1.1.5
   2-octadecanoyl-sn-glycerol 3-phosphate + H2O -> Glycerol 3-phosphate + 2 H+ + Octadecanoate (n-C18:0)  (cytosol)
   Genes: BM082_RS18510

96. Lysophospholipase L2 (2-acylglycerophosphotidate, n-C18:1) (LPLIPAL2A181)
   2-octadec-11-enoyl-sn-glycerol 3-phosphate + H2O -> Glycerol 3-phosphate + 2 H+ + Octadecenoate (n-C18:1)  (cytosol)
   Genes: BM082_RS18510

97. Lysophospholipase L2 (2-acylglycerophosphoethanolamine, n-C12:0) (LPLIPAL2E120)
   2-Acyl-sn-glycero-3-phosphoethanolamine (n-C12:0) + H2O -> Dodecanoate (n-C12:0) + Sn-Glycero-3-phosphoethanolamine + H+  (cytosol)
   Genes: BM082_RS18510

98. Glycerophosphodiester phosphodiesterase (Glycerophosphoethanolamine) (GPDDA2), EC 3.1.4.46
   Sn-Glycero-3-phosphoethanolamine + H2O -> Ethanolamine + Glycerol 3-phosphate + H+  (cytosol)
   Genes: BM082_RS01915 or BM082_RS04490

99. Lysophospholipase L2 (2-acylglycerophosphoethanolamine, n-C14:0) (LPLIPAL2E140)
   2-Acyl-sn-glycero-3-phosphoethanolamine (n-C14:0) + H2O -> Sn-Glycero-3-phosphoethanolamine + H+ + Tetradecanoate (n-C14:0)  (cytosol)
   Genes: BM082_RS18510

100. Lysophospholipase L2 (2-acylglycerophosphoethanolamine, n-C14:1) (LPLIPAL2E141)
   2-Acyl-sn-glycero-3-phosphoethanolamine (n-C14:1) + H2O -> Sn-Glycero-3-phosphoethanolamine + H+ + Tetradecenoate (n-C14:1)  (cytosol)
   Genes: BM082_RS18510

101. Lysophospholipase L2 (2-acylglycerophosphoethanolamine, n-C16:0) (LPLIPAL2E160), EC 3.1.1.5
   2-Acyl-sn-glycero-3-phosphoethanolamine (n-C16:0) + H2O -> Sn-Glycero-3-phosphoethanolamine + H+ + Hexadecanoate (n-C16:0)  (cytosol)
   Genes: BM082_RS18510